# Cd82
Organism: Mus musculus (translated from human by orthology)
Evidence: text mining, prediction, high-throughput screens or automatic expansion of pathway diagrams; not curated as such by hand
Identifier: P40237
Protein name: CD82 antigen

Text-mined or predicted regulation:
- Egr1 (Early growth response protein 1) induces transcription of Cd82 [ExTRI, PAZAR, DoRothEA confidence D; PMID 10982796]
- Hnf4a (Hepatocyte nuclear factor 4-alpha) induces transcription of Cd82 [ExTRI, PAZAR, DoRothEA confidence D; PMID 19115260]
- Kat5 (Histone acetyltransferase KAT5) induces transcription of Cd82 [ExTRI; PMID 15592452]
- Pitx2 (Pituitary homeobox 2) induces transcription of Cd82 [ExTRI; PMID 16113057]
- Sp1 induces transcription of Cd82 [ExTRI; PMID 19115260]
- Transcription factors without a cited paper, each regulates transcription of Cd82: Bcl11a, Bcl6, Bhlhe40, Crem, Esrra, Fli1, Grhl2, Hoxa9, Kdm5b, Klf1, Lef1, Lyl1, Maf, Maz, Meis1, Myb, Nfkb1, Nfkb2, Pax5, Prdm14, Prox1, Rbpj, Rela, Smad1, Sox9, Spib, Tcf3, Znf207, Znf750 [ReMap, DoRothEA confidence D]; Cebpa, Esr1, Ets1, Fos, Foxa1, Gata2, Sox2, Tal1, Tfap2c, Znf263 [PAZAR, DoRothEA confidence D]; Ctcf [ENCODE-distal, PAZAR, DoRothEA confidence D]; Ebf1 [ENCODE-proximal, ReMap, DoRothEA confidence D]; Ep300, Max, Nanog, Pou5f1, Rad21 [ENCODE-distal]; Runx1, Spi1, Stat1 [PAZAR, ReMap, DoRothEA confidence B]